1,6-anhydro-N-acetylmuramate degradation in Tamilnaduibacter salinus

Class: Amino-sugar metabolism. Proteins placed by automatic annotation (unreviewed entries).

Member: anhydro-N-acetylmuramic acid kinase (EC 2.7.1.170). Genes: anmK (CF392_00055, A0A2A2I762)
  1,6-anhydro-N-acetyl-beta-muramate + ATP + H2O = N-acetyl-D-muramate 6-phosphate + ADP + H(+) [RHEA:24952]
